L-serine biosynthesis in Actinoplanes digitatis

Class: Amino-acid biosynthesis. Proteins placed by automatic annotation (unreviewed entries).

Sub-pathway: L-serine from 3-phospho-D-glycerate
Step 1 of 3: phosphoglycerate dehydrogenase (EC 1.1.1.95); 2-oxoglutarate reductase (EC 1.1.1.399). Genes: BJ971_000829 (A0A7W7HT19), BJ971_006613 (A0A7W7MTQ7)
  (2R)-3-phosphoglycerate + NAD(+) = 3-phosphooxypyruvate + NADH + H(+) [RHEA:12641]
  (R)-2-hydroxyglutarate + NAD(+) = 2-oxoglutarate + NADH + H(+) [RHEA:49612]
Step 2 of 3: phosphoserine transaminase (EC 2.6.1.52). Genes: BJ971_007430 (A0A7W7I5V1)
  O-phospho-L-serine + 2-oxoglutarate = 3-phosphooxypyruvate + L-glutamate [RHEA:14329]
  4-(phosphooxy)-L-threonine + 2-oxoglutarate = (R)-3-hydroxy-2-oxo-4-phosphooxybutanoate + L-glutamate [RHEA:16573]
